MapMan bin: Carbohydrate metabolism > sucrose metabolism > biosynthesis > sucrose-phosphate synthase
Species: Zostera marina
Database: MapMan bin assignment (PLAZA 5.0)
Identifier: 3.1.2.7
Parent bin: Carbohydrate metabolism > sucrose metabolism > biosynthesis

Genes assigned to this bin (4):
Zosma05g19190, Zosma02g13290, Zosma05g10490, Zosma03g23517
